Protein homeostasis > proteolysis > metallopeptidase activities > M3-class metalloprotease
Helianthus annuus, MapMan bin assignment (PLAZA 5.0)

Identifier: 19.4.5.1
Parent bin: Protein homeostasis > proteolysis > metallopeptidase activities

Genes assigned to this bin (4):
HanXRQChr08g0223861, HanXRQChr12g0372151, HanXRQChr12g0375551, HanXRQChr14g0447101
